Nitrogen metabolism - Pseudescherichia vulneris
KEGG pathway pvj00910
Organism: Pseudescherichia vulneris (Prokaryotes > Bacteria > Enterobacteria > Pseudescherichia)
Genes are placed on KEGG's reference pathway by orthology. The organism may not use every step.
Only part of this genome's gene assignments is listed here.
Class: Metabolism > Energy metabolism

## Assimilatory nitrate reduction, nitrate => ammonia (module M00531, complete in this genome)
(1) Nitrate <=> Nitrite. Nitrite + Acceptor + H2O <=> Nitrate + Reduced acceptor (R00798, EC 1.7.99.-). Catalysed by nitrate reductase / nitrite oxidoreductase, alpha subunit: LMA04_01045; nitrate reductase / nitrite oxidoreductase, beta subunit: narH (LMA04_01050); nitrate reductase gamma subunit: narI (LMA04_01060).
(2) Nitrite => Ammonia. Ammonia + 3 NAD+ + 2 H2O <=> Nitrite + 3 NADH + 3 H+ (R00787, EC 1.7.1.15, 1.7.1.4). Catalysed by nitrite reductase [NAD(P)H]: nirB (LMA04_02465); nitrite reductase (NADH) large subunit: nirB (LMA04_10865); nitrite reductase (NADH) small subunit: nirD (LMA04_10870). Alternatively: Ammonia + 3 NADP+ + 2 H2O <=> Nitrite + 3 NADPH + 3 H+ (R00789, EC 1.7.1.4). Catalysed by nitrite reductase [NAD(P)H]: nirB.

## Further reactions
  Nitrate => Nitrite. Nitrate + Hydroquinone <=> Nitrite + Quinone + H2O (R09497, EC 1.7.5.1). Catalysed by nitrate reductase / nitrite oxidoreductase, alpha subunit: LMA04_01045; nitrate reductase / nitrite oxidoreductase, beta subunit: narH; nitrate reductase gamma subunit: narI.
  Carbamoyl phosphate => Carbamate. ATP + Carbamate <=> ADP + Carbamoyl phosphate (R01395, EC 2.7.2.2). Catalysed by carbamate kinase: arcC (LMA04_14935).
  Ammonia => L-Glutamine. ATP + L-Glutamate + Ammonia <=> ADP + Orthophosphate + L-Glutamine (R00253, EC 6.3.1.2). Catalysed by glutamine synthetase: glnA (LMA04_12670).
  L-Glutamate <=> Ammonia. L-Glutamate + NADP+ + H2O <=> 2-Oxoglutarate + Ammonia + NADPH + H+ (R00248, EC 1.4.1.13, 1.4.1.4). Catalysed by glutamate dehydrogenase (NADP+): gdhA (LMA04_03780); glutamate synthase (NADPH) large chain: gltB (LMA04_10165); glutamate synthase (NADPH) small chain: LMA04_10170.
  L-Glutamine => L-Glutamate. 2 L-Glutamate + NADP+ <=> L-Glutamine + 2-Oxoglutarate + NADPH + H+ (R00114, EC 1.4.1.13). Catalysed by glutamate synthase (NADPH) large chain: gltB; glutamate synthase (NADPH) small chain: LMA04_10170.
  CO2 => HCO3-. HCO3- + H+ <=> CO2 + H2O (R10092, EC 4.2.1.1). Catalysed by carbonic anhydrase: can (LMA04_08410).
  Hydroxylamine => Ammonia. Ammonia + NAD+ + H2O <=> Hydroxylamine + NADH + H+ (R00143, EC 1.7.99.1). Catalysed by hydroxylamine reductase: hcp (LMA04_05230).

## Other genes on the map
  ntrB (LMA04_02455): nitrate/nitrite transport system permease protein [K15577]
  LMA04_02460: ABC transporter ATP-binding protein [K15578; EC 7.3.2.4]

## Modules complete in this genome
  Assimilatory nitrate reduction, nitrate => ammonia (M00531)
  Dissimilatory nitrate reduction, nitrate => ammonia (M00530)
